Photorespiration

Organism: Cucumis sativus
Source: Plant Reactome R-CSA-1119312; GO: photorespiration (GO:0009853)

Inferred computationally, by protein orthology, from the curated rice pathway; names of forms and residue numbers follow that pathway's proteins.

Part of: Metabolism and regulation

Steps (the source gives no order; links and order are inferred where one step's product is used by another):

(1) glycolate+O2 -> glyoxylate+H2O2
Reaction: glycolate => glyoxylate
Compartment: peroxisomal matrix
Catalyst: GLO, (S)-2-hydroxy-acid oxidase activity (EC 1.1.3.15)
Where:
  GLO = any of Csa_6G523470, Homologues of Glycolate oxidase
  Homologues of Glycolate oxidase = any of Csa_3G645990, LOC101205206, LOC101214327
Followed by: step 4, step 2

(2) serine+glyoxylate -> glycine+hydroxypyruvate
Reaction: L-Ser + glyoxylate => hydroxypyruvate + Gly
Compartment: peroxisomal matrix
Catalyst: Homologues of SGAT, L-serine:glyoxylate transaminase activity (EC 2.6.1.45)
Where:
  L-Ser = L-serine
  hydroxypyruvate = 3-hydroxypyruvic acid
  Gly = glycine
  Homologues of SGAT = any of LOC101207975, LOC101217893
Followed by: step 3

(3) hydroxypyruvate+NADH -> glycerate+NAD+
Reaction: hydroxypyruvate + NADH => glycerate + NAD+
Compartment: peroxisomal matrix
Catalyst: HPR-A, hydroxypyruvate reductase (NADH) activity (EC 1.1.1.29)
Where:
  glycerate = D-glyceric acid

(4) glyoxylate+glutamate -> glycine+alpha-ketoglutarate
Reaction: L-Glu + glyoxylate => Gly + 2OG
Compartment: peroxisomal matrix
Catalyst: Homologues of GGAT, glycine:2-oxoglutarate transaminase activity (EC 2.6.1.4)
Where:
  L-Glu = L-glutamic acid
  2OG = 2-oxoglutarate(2-)
  Homologues of GGAT = any of LOC101207914, Csa_5G598750, LOC101213570

(5) D-ribulose-1,5-bisphosphate+O2 -> 2-phosphoglycolate+3-phosphoglycerate
Reaction: D-ribulose-1,5-bisphosphate + O2 => 2-phosphoglycolate + 3PG
Compartment: chloroplast
Catalyst: RuBisCO, ribulose-bisphosphate carboxylase activity (EC 4.1.1.39)
Where:
  D-ribulose-1,5-bisphosphate = D-ribose 1,5-bisphosphate
  2-phosphoglycolate = 2-phosphoglycolic acid
  3PG = 3-phosphonato-D-glycerate(3-)
  RuBisCO = complex of RBCS, Ghost homologue of rbcL
Followed by: step 6

(6) 2-phosphoglycolate+H2O -> glycolate+phosphate
Reaction: 2-phosphoglycolate + H2O => glycolate + phosphate
Compartment: chloroplast
Catalyst: LOC101210494, phosphoglycolate phosphatase activity (EC 3.1.3.18)
Where:
  glycolate = glycolic acid

(7) glycine+5,10-CH2-THF -> serine+THF
Reaction: Gly + 5,10-methylene-THF => L-Ser + THF
Compartment: mitochondrial matrix
Where:
  5,10-methylene-THF = (6R)-5,10-methylenetetrahydrofolate(2-)
  THF = (6S)-5,6,7,8-tetrahydrofolate(2-)
Followed by: step 8

(8) glycine+NAD+THF -> 5,10-ch2-THF+CO2+NH3+NADH
Reaction: Gly + NAD+ + THF => 5,10-methylene-THF + CO2 + NADH + NH3
Compartment: mitochondrial matrix
Catalyst: GDC, glycine dehydrogenase (decarboxylating) activity (EC 1.4.4.2)
Where:
  GDC = complex of GDC-H, Homologues of 2-oxoglutarate dehydrogenase, LOC101217746, LOC101209820
  GDC-H = any of LOC101217522, LOC101222346
  Homologues of 2-oxoglutarate dehydrogenase = any of LOC101222823, LOC101207718
Followed by: step 7

(9) glycerate+ATP -> 3-phosphoglycerate+ADP
Reaction: glycerate + ATP => ADP + 3PG
Compartment: chloroplast

Genes (18): Csa_3G645990, Csa_5G598750, Csa_6G523470, HPR-A, LOC101205206, LOC101207718, LOC101207914, LOC101207975, LOC101209820, LOC101210494, LOC101213570, LOC101214327, LOC101217522, LOC101217746, LOC101217893, LOC101222346, LOC101222823, RBCS